A KEGG organism pathway
Organism: Thermodesulfobacterium commune (Prokaryotes > Bacteria > Thermodesulfobacteriota > Thermodesulfobacterium)
Derived from the reference map by orthology, which does not show that the pathway is active here.

Reactions
- L-Glutamate => L-Glutamyl 5-phosphate. ATP + L-Glutamate <=> ADP + L-Glutamyl 5-phosphate (R00239, EC 2.7.2.11). Catalysed by glutamate 5-kinase: HL41_06475.
- L-Glutamyl 5-phosphate => L-Glutamate 5-semialdehyde. L-Glutamate 5-semialdehyde + Orthophosphate + NADP+ <=> L-Glutamyl 5-phosphate + NADPH + H+ (R03313, EC 1.2.1.41). Catalysed by glutamate-5-semialdehyde dehydrogenase: proA (HL41_06510).

Compounds on the reference map, across all species
CoA; L-Glutamate; Malonyl-CoA; L-Proline; Pantetheine; Pantetheine 4'-phosphate; L-Glutamate 5-semialdehyde; L-Glutamyl 5-phosphate; (S)-1-Pyrroline-5-carboxylate; Thienamycin; (5R)-Carbapen-2-em-3-carboxylate; Epithienamycin E; (2S,5S)-trans-Carboxymethylproline; (3S,5S)-Carbapenam-3-carboxylic acid; 8-Dehydroxythienamycin; Northienamycin; PS-5; OA-6129 B1; OA-6129 B2; N-Acetylthienamycin; Epithienamycin F; OA-6129 A; OA-6129 C; MM 4550; Deacetylepithienamycin F; C20818; C20819; 2,3-Dihydrothienamycin; C20821; C20822; C20823; (2R,3R,5R)-2-(S-Pantetheinyl)-carbapenam-3-carboxylate; (2R,3R,5S,6R)-6-(Methyl)-2-(S-pantetheinyl)-carbapenam-3-carboxylate; (2R,3R,5S,6R)-6-(Ethyl)-2-(S-pantetheinyl)-carbapenam-3-carboxylate; 6-Desethyl-OA-6129 A; C23073

Name of this pathway: Carbapenem biosynthesis - Thermodesulfobacterium commune
KEGG pathway tcm00332
Class: Metabolism > Biosynthesis of other secondary metabolites

Carbapenems are broad-spectrum beta-lactam antibiotics, which are often considered as the antibiotics of last resort. A naturally occurring carbapenem, thienamycin, was first discovered in Streptomyces cattleya. This diagram shows how a simple carbapenem, carbapenem-3-carboxylate, is synthesized from malonyl-CoA and pyrroline-5-carboxylate. For structurally complex carbapenems, such as thienamycin, olivanic acid, epi-thienamycin and carbapenems of the OA-6129 group, uncertainty remains about the mechanism and timing for the inversion of the C-5 carbapenam bridgehead, the desaturation of the C-2/C-3 bond and the attachment of the C-2 and C-6 side chains.

Related pathways
- Arginine and proline metabolism
